Thiamine metabolism - Amylolactobacillus amylophilus
KEGG pathway lah00730
Organism: Amylolactobacillus amylophilus (Prokaryotes > Bacteria > Bacilli > Amylolactobacillus)
Derived from the reference map by orthology, which does not show that the pathway is active here.
Class: Metabolism > Metabolism of cofactors and vitamins

[Reactions]
- Adenylyl-[sulfur-carrier protein] => Thiocarboxy-[sulfur-carrier protein]. [Enzyme]-S-sulfanylcysteine + Adenylyl-[sulfur-carrier protein] + Reduced acceptor <=> AMP + Thiocarboxy-[sulfur-carrier protein] + [Enzyme]-cysteine + Acceptor (R07461, EC 2.8.1.4). Catalysed by tRNA uracil 4-sulfurtransferase: LA20533_07430.
- 4-Amino-2-methyl-5-(phosphooxymethyl)pyrimidine => 4-Amino-5-hydroxymethyl-2-methylpyrimidine diphosphate. ATP + 4-Amino-2-methyl-5-(phosphooxymethyl)pyrimidine <=> ADP + 4-Amino-5-hydroxymethyl-2-methylpyrimidine diphosphate (R04509, EC 2.7.4.7). Catalysed by hydroxymethylpyrimidine/phosphomethylpyrimidine kinase: LA20533_04670.
- Thiamin monophosphate => Thiamine. Thiamin monophosphate + H2O <=> Thiamine + Orthophosphate (R02135, EC 3.1.3.100). Catalysed by ribosome biogenesis GTPase / thiamine phosphate phosphatase: LA20533_05055, LA20533_00670.
- Thiamine => Thiamin diphosphate. ATP + Thiamine <=> AMP + Thiamin diphosphate (R00619, EC 2.7.6.2). Catalysed by thiamine pyrophosphokinase: LA20533_00665.
- 4-Amino-5-hydroxymethyl-2-methylpyrimidine => 4-Amino-2-methyl-5-(phosphooxymethyl)pyrimidine. ATP + 4-Amino-5-hydroxymethyl-2-methylpyrimidine <=> ADP + 4-Amino-2-methyl-5-(phosphooxymethyl)pyrimidine (R03471, EC 2.7.1.49). Catalysed by hydroxymethylpyrimidine/phosphomethylpyrimidine kinase: LA20533_04670.
- Thiamin diphosphate => Thiamin monophosphate. Thiamin diphosphate + H2O <=> Thiamin monophosphate + Orthophosphate (R00615, EC 3.6.1.-). Catalysed by ribosome biogenesis GTPase / thiamine phosphate phosphatase: LA20533_05055, LA20533_00670.
- Thiamin diphosphate => Thiamin triphosphate. Thiamin diphosphate + ADP <=> Thiamin triphosphate + AMP (R11319, EC 2.7.4.3). Catalysed by adenylate kinase: LA20533_02360.
- [Enzyme]-cysteine + L-Cysteine => [Enzyme]-S-sulfanylcysteine. [Enzyme]-cysteine + L-Cysteine <=> [Enzyme]-S-sulfanylcysteine + L-Alanine (R07460, EC 2.8.1.7). Catalysed by cysteine desulfurase: LA20533_07425, LA20533_07580.
